Peptidoglycan recycling in Providencia stuartii

Class: Cell wall biogenesis. Proteins placed by automatic annotation (unreviewed entries).

Member: anhydro-N-acetylmuramic acid kinase (EC 2.7.1.170). Genes: anmK (A3Q29_09900, A0A1S1HKT1)
  1,6-anhydro-N-acetyl-beta-muramate + ATP + H2O = N-acetyl-D-muramate 6-phosphate + ADP + H(+) [RHEA:24952]
Member: N-acetylmuramic acid 6-phosphate etherase (EC 4.2.1.126). Genes: murQ (A3Q29_08000, A0A1S1HKP0), murQ (A3Q29_01360, A0A1S1HXI5)
  N-acetyl-D-muramate 6-phosphate + H2O = N-acetyl-D-glucosamine 6-phosphate + (R)-lactate [RHEA:26410]
Member: UDP-N-acetylmuramate L-alanyl-gamma-D-glutamyl-meso-2,6-diaminoheptanedioate ligase (EC 6.3.2.45). Genes: mpl (A3Q29_14560, A0A1S1HY78)
  UDP-N-acetyl-alpha-D-muramate + L-alanyl-gamma-D-glutamyl-meso-2,6-diaminopimelate + ATP = UDP-N-acetyl-alpha-D-muramoyl-L-alanyl-gamma-D-glutamyl-meso-2,6-diaminopimelate + ADP + phosphate + H(+) [RHEA:29563]
Other members. Genes: nagZ (A3Q29_17135, A0A1S1HQ38)
